Glyoxylate cycle in Candidatus Protofrankia californiensis

Class: Carbohydrate metabolism. Proteins placed by automatic annotation (unreviewed entries).

Sub-pathway: (S)-malate from isocitrate
Step 2 of 2: malate synthase (EC 2.3.3.9). Genes: aceB (FDG2_4097, A0A1C3P3B8)
  glyoxylate + acetyl-CoA + H2O = (S)-malate + CoA + H(+) [RHEA:18181]
